A KEGG organism pathway
Organism: Dolosigranulum savutiense (Prokaryotes > Bacteria > Bacilli > Dolosigranulum)
Genes are placed on KEGG's reference pathway by orthology. The organism may not use every step.
Only part of this genome's gene assignments is listed here.

## Reactions
trans-3-Chloro-2-propene-1-ol => trans-3-Chloroallyl aldehyde. trans-3-Chloro-2-propene-1-ol + NAD+ <=> trans-3-Chloroallyl aldehyde + NADH + H+ (R05233, EC 1.1.1.1). Catalysed by acetaldehyde dehydrogenase / alcohol dehydrogenase: adhE (VUQ06_05540); alcohol dehydrogenase, propanol-preferring: adhP (VUQ06_07040).
cis-3-Chloro-2-propene-1-ol => cis-3-Chloroallyl aldehyde. cis-3-Chloro-2-propene-1-ol + NAD+ <=> cis-3-Chloroallyl aldehyde + NADH + H+ (R05234, EC 1.1.1.1). Catalysed by acetaldehyde dehydrogenase / alcohol dehydrogenase: adhE; alcohol dehydrogenase, propanol-preferring: adhP.

The pathway described above: Chloroalkane and chloroalkene degradation - Dolosigranulum savutiense
KEGG pathway dst00625
Class: Metabolism > Xenobiotics biodegradation and metabolism
